Path2Models BMID000000141434: Polyketide sugar unit biosynthesis
Organism: Sordaria macrospora (strain ATCC MYA-333 / DSM 997 / K(L3346) / K-hell)
1 reaction and 1 gene.
The model assigns no subsystems; reactions are grouped by the KEGG pathway of their KEGG reaction, so a group may be only a fragment of its pathway. Arrows are two-way because the pipeline did not curate directions.

1. dTDPglucose 4,6-hydro-lyase (MNXR5009_i), EC 4.2.1.46
   H2O + dTDP-4-dehydro-6-deoxy-alpha-D-glucose <-> dTDP-alpha-D-glucose  (intracellular)
   Genes: SMAC_08839